# Inositol phosphate metabolism - Cellulomonas chengniuliangii
KEGG pathway cche00562
Organism: Cellulomonas chengniuliangii (Prokaryotes > Bacteria > Actinomycetota > Cellulomonas)
Genes are placed on KEGG's reference pathway by orthology. The organism may not use every step.
Class: Metabolism > Carbohydrate metabolism

## Reactions
- 1D-myo-Inositol 3-phosphate => myo-Inositol. 1D-myo-Inositol 3-phosphate + H2O <=> myo-Inositol + Orthophosphate (R01187, EC 3.1.3.25). Catalysed by myo-inositol-1(or 4)-monophosphatase: NP064_08750.
- Inositol 1-phosphate => myo-Inositol. Inositol 1-phosphate + H2O <=> myo-Inositol + Orthophosphate (R01185, EC 3.1.3.25). Catalysed by myo-inositol-1(or 4)-monophosphatase: NP064_08750.
- 3-Oxopropanoate => Acetyl-CoA. 3-Oxopropanoate + CoA + NAD+ <=> Acetyl-CoA + CO2 + NADH + H+ (R00705, EC 1.2.1.18, 1.2.1.27). Catalysed by malonate-semialdehyde dehydrogenase (acetylating) / methylmalonate-semialdehyde dehydrogenase: NP064_14950.
- 3-Oxopropanoate => Acetyl-CoA. 3-Oxopropanoate + CoA + NADP+ <=> Acetyl-CoA + CO2 + NADPH + H+ (R00706, EC 1.2.1.18). Catalysed by malonate-semialdehyde dehydrogenase (acetylating) / methylmalonate-semialdehyde dehydrogenase: NP064_14950.
- Glycerone phosphate => D-Glyceraldehyde 3-phosphate. D-Glyceraldehyde 3-phosphate <=> Glycerone phosphate (R01015, EC 5.3.1.1). Catalysed by triosephosphate isomerase (TIM): tpiA (NP064_07155).
- 1D-myo-Inositol 3-phosphate => 1-Phosphatidyl-1D-myo-inositol 3-phosphate. 1D-myo-Inositol 3-phosphate + CDP-diacylglycerol <=> 1-Phosphatidyl-1D-myo-inositol 3-phosphate + CMP (R13328, EC 2.7.8.-). Catalysed by phosphatidylinositol phosphate synthase: NP064_07695.
- myo-Inositol 4-phosphate => myo-Inositol. myo-Inositol 4-phosphate + H2O <=> myo-Inositol + Orthophosphate (R01186, EC 3.1.3.25). Catalysed by myo-inositol-1(or 4)-monophosphatase: NP064_08750.
- D-Glucose 6-phosphate <=> 1D-myo-Inositol 3-phosphate (R07324, EC 5.5.1.4). Catalysed by myo-inositol-1-phosphate synthase: NP064_16450.
